Pathway: Galactose metabolism - Secundilactobacillus malefermentans
KEGG pathway lmae00052
Organism: Secundilactobacillus malefermentans (Prokaryotes > Bacteria > Bacilli > Secundilactobacillus)
Genes are placed on KEGG's reference pathway by orthology. The organism may not use every step.
Only part of this genome's gene assignments is listed here.
Class: Metabolism > Carbohydrate metabolism

## Galactose degradation, Leloir pathway, galactose => alpha-D-glucose-1P (module M00632, partly present)
(1) D-Galactose <=> alpha-D-Galactose (R10619, EC 5.1.3.3). Catalysed by aldose 1-epimerase: FGL90_03490, FGL90_06045.
(2) alpha-D-Galactose => alpha-D-Galactose 1-phosphate. Reaction R01092.
(3) alpha-D-Galactose 1-phosphate + UDP-glucose <=> UDP-alpha-D-galactose + D-Glucose 1-phosphate. Reaction R00955.
(4) UDP-alpha-D-galactose <=> UDP-glucose. UDP-glucose <=> UDP-alpha-D-galactose (R00291, EC 5.1.3.2). Catalysed by UDP-glucose 4-epimerase: galE (FGL90_03630).

## Further reactions
* D-Tagatose 1,6-bisphosphate <=> Glycerone phosphate + D-Glyceraldehyde 3-phosphate (R01069, EC 4.1.2.40). Catalysed by tagatose 1,6-diphosphate aldolase: FGL90_01940.
* D-Galactose <=> D-Tagatose (R13545, EC 5.3.1.4). Catalysed by L-arabinose isomerase: araA (FGL90_06070).
* alpha-D-Glucose <=> alpha-D-Glucose 6-phosphate. ATP + alpha-D-Glucose <=> ADP + alpha-D-Glucose 6-phosphate (R01786, EC 2.7.1.2). Catalysed by glucokinase: FGL90_00035.
* Sucrose => D-Glucose + D-Fructose. Sucrose + H2O <=> D-Fructose + D-Glucose (R00801, EC 3.2.1.10). Catalysed by oligo-1,6-glucosidase: FGL90_03550.
* D-Glucose 1-phosphate <=> UDP-glucose. UTP + D-Glucose 1-phosphate <=> Diphosphate + UDP-glucose (R00289, EC 2.7.7.9). Catalysed by UTP--glucose-1-phosphate uridylyltransferase: galU (FGL90_07580).
* D-Glucose 1-phosphate <=> alpha-D-Glucose 6-phosphate (R00959, EC 5.4.2.2). Catalysed by phosphoglucomutase: FGL90_02845.
